One subsystem of Gut microbiome atlas model msp_0270, a genome-scale metabolic model of unclassified Clostridiales 5 (metagenomic species pangenome msp_0270): 17 reactions.
The model file names no subsystems; reactions are grouped by the subsystem or pathway that their identifiers have in BiGG, VMH, KEGG or MetaCyc, so a group may be only a fragment of its pathway.

reaction | equation | compartment | EC | gene rule | PMID
beta-D-Glucoside glucohydrolase | H2O + CELB => 2 beta-D-Glucose | cytosol | 3.2.1.21 | - | -
1,4-beta-D-Glucan glucohydrolase | H2O + CELB => 2 D-Glucose | cytosol | 3.2.1.74, 3.2.1.21 | - | -
Cellobiose:orthophosphate alpha-D-glucosyltransferase | Phosphate + H+ + CELB <=> D-Glucose + Glucose-1-phosphate | cytosol | 2.4.1.20 | - | -
Amylomaltase (maltotriose) | Maltose + Amylotriose <=> D-Glucose + Maltotetraose | cytosol | 2.4.1.25 | - | -
Amylomaltase (maltotetraose) | Maltose + Maltotetraose <=> D-Glucose + Maltopentaose | cytosol | 2.4.1.25 | - | -
Amylomaltase (maltopentaose) | Maltose + Maltopentaose <=> D-Glucose + Maltohexaose | cytosol | 2.4.1.25 | - | -
ATP:alpha-D-glucose-1-phosphate adenyltransferase | ATP + Glucose-1-phosphate <=> PPi + ADPglucose | cytosol | 2.7.7.27 | - | -
CTP:D-glucose-1-phosphate cytidylyltransferase | CTP + Glucose-1-phosphate <=> PPi + CDP-glucose | cytosol | 2.7.7.33 | - | -
1,4-alpha-D-Glucan:orthophosphate alpha-D-glucosyltransferase | Phosphate + H+ + Starch <=> Glucose-1-phosphate + Amylose | cytosol | 2.4.1.1 | - | -
UDP-D-glucuronate carboxy-lyase | H+ + UDPglucuronate <=> CO2 + UDP-xylose | cytosol | 4.1.1.35 | - | -
Protein-N(pai)-phosphohistidine:sugar N(pai)-phosphotransferase | H+ + Sucrose + Protein N-pros-phosphohistidine => 6-Phosphosucrose + Protein histidine | cytosol | 2.7.1.69 | - | -
Cyclomaltodextrin dextrin-hydrolase (decyclizing) | H2O + Cyclomaltodextrin => Maltodextrin | cytosol | 3.2.1.54 | - | -
D-Glucoside glucohydrolase | H2O + D-Glucoside => D-Glucose + ROH | cytosol | 3.2.1.21 | - | -
1,4-alpha-D-Glucan maltohydrolase | Starch => 4 D-Glucose + Maltose | cytosol | 3.2.1.2 | - | -
alpha-D-Glucoside glucohydrolase | H2O + Maltose => 2 D-Glucose | cytosol | 3.2.1.20 | - | -
Maltose alpha-D-glucosylmutase | Maltose <=> TRHL | cytosol | 5.4.99.16 | - | -
rxn11965 | H+ + TRHL + Protein N-pros-phosphohistidine => Trehalose 6-phosphate + Protein histidine | cytosol | 2.7.1.69 | - | -

Subsystem: Starch and sucrose metabolism